Taurine and hypotaurine metabolism in unclassified Anaeroplasmataceae (metagenomic species pangenome msp_1670)
Subsystem of Gut microbiome atlas model msp_1670, a genome-scale metabolic model of unclassified Anaeroplasmataceae (metagenomic species pangenome msp_1670). It holds 3 reactions.
The model file names no subsystems; reactions are grouped by the subsystem or pathway that their identifiers have in BiGG, VMH, KEGG or MetaCyc, so a group may be only a fragment of its pathway.

- Phosphate + Acetyl-CoA + H+ <-> CoA + Acetylphosphate in the cytosol. Acetyl-CoA:orthophosphate acetyltransferase (EC 2.3.1.8), no gene assigned.
- ADP + Acetylphosphate -> ATP + Acetate + H+ in the cytosol. ATP:acetate phosphotransferase (EC 2.7.2.1, 2.7.2.15), no gene assigned.
- H2O + NAD + 3-Sulfinoalanine -> NADH + H+ + L-Cysteate in the cytosol. rxn01758, no gene assigned.